Organism: Asparagus officinalis
Source: MapMan bin assignment (PLAZA 5.0)

Genes assigned to this bin (1):
- evm.TU.AsparagusV1_08.743.V1.1

MapMan bin: DNA damage response > homologous recombination repair (HR) > BRCC DNA-damage response complex > component BRCC36
Identifier: 14.3.2.2
Parent bin: DNA damage response > homologous recombination repair (HR) > BRCC DNA-damage response complex
